A KEGG organism pathway
Organism: Skermanella rosea (Prokaryotes > Bacteria > Alphaproteobacteria > Skermanella)
The steps and any description are KEGG's general ones. This genome's genes are matched to them by orthology.

## Genes
  lon (JL101_005725): ATP-dependent Lon protease [K01338; EC 3.4.21.53]
  lon (JL101_010600): ATP-dependent Lon protease [K01338; EC 3.4.21.53]
  dnaA (JL101_000005): chromosomal replication initiator protein [K02313]
  murG (JL101_019500): UDP-N-acetylglucosamine--N-acetylmuramyl-(pentapeptide) pyrophosphoryl-undecaprenol N-acetylglucosamine transferase [K02563; EC 2.4.1.227]
  ftsZ (JL101_019530): cell division protein FtsZ [K03531]
  clpX (JL101_001660): ATP-dependent Clp protease ATP-binding subunit ClpX [K03544]
  clpX (JL101_010595): ATP-dependent Clp protease ATP-binding subunit ClpX [K03544]
  ftsW (JL101_019495): putative lipid II flippase FtsW [K03588; EC 2.4.99.28]
  ftsA (JL101_019525): cell division protein FtsA [K03590]
  JL101_024130: PAS domain S-box protein [K07716; EC 2.7.13.3]
  rseP (JL101_010785): regulator of sigma E protease [K11749; EC 3.4.24.-]

This pathway is Cell cycle - Caulobacter - Skermanella rosea.
KEGG pathway sroe04112
Class: Cellular Processes > Cell growth and death
